Organism: Triticum aestivum
Source: MapMan bin assignment (PLAZA 5.0)

Genes assigned to this bin (6):
LOC123181722 LOC123085580 LOC100037595 LOC123129019 LOC123052691 LOC123097772

MapMan bin: Protein translocation > nucleus > nucleocytoplasmic transport > Ran-activation accessory protein (RanBP1)
Identifier: 23.5.1.5
Parent bin: Protein translocation > nucleus > nucleocytoplasmic transport
